Sulfur metabolism in unclassified Clostridiales 4 (metagenomic species pangenome msp_0526)
Subsystem of Gut microbiome atlas model msp_0526, a genome-scale metabolic model of unclassified Clostridiales 4 (metagenomic species pangenome msp_0526). It holds 4 reactions.
The model file names no subsystems; reactions are grouped by the subsystem or pathway that their identifiers have in BiGG, VMH, KEGG or MetaCyc, so a group may be only a fragment of its pathway.

- H2O + 3-phosphoadenylylsulfate => Phosphate + H+ + APS in the cytosol. 3'-Phospho-5'-adenylyl sulfate 3'(2')-phosphohydrolase (EC 3.1.3.7), no gene assigned.
- H2O + Homocysteine => NH3 + 2-Oxobutyrate + H2S in the cytosol. L-Homocysteine hydrogen-sulfide-lyase (deaminating) (EC 4.4.1.2), no gene assigned.
- 3-phosphoadenylylsulfate + trdrd => Adenosine 3-5-bisphosphate + Sulfite + trdox in the cytosol. adenosine 3',5'-bisphosphate,sulfite:oxidized-thioredoxin oxidoreductase (EC 1.8.4.8), no gene assigned.
- H2O + O2 + Sulfite => H2O2 + Sulfate + H+ in the cytosol. Sulfite:oxygen oxidoreductase (EC 1.8.3.1), no gene assigned.